Quorum sensing - Rickettsia akari
KEGG pathway rak02024
Organism: Rickettsia akari (Prokaryotes > Bacteria > Alphaproteobacteria > Rickettsia)
The steps and any description are KEGG's general ones. This genome's genes are matched to them by orthology.
Class: Cellular Processes > Cellular community - prokaryotes

## Genes
  A1C_00405: putative inner membrane protein translocase component YidC [K03217]
  secE (A1C_00980): preprotein translocase subunit SecE [K03073]
  A1C_00595: protein-export membrane protein [K03075]
  secY (A1C_05005): preprotein translocase subunit SecY [K03076]
  A1C_04560: preprotein translocase subunit YajC [K03210]
  A1C_04485: translocase [K03070; EC 7.4.2.8]
  A1C_06030: Signal recognition particle-docking protein FtsY [K03110]
  A1C_00545: preprotein translocase subunit SecB [K03071]
  A1C_01230: Signal recognition particle protein [K03106; EC 3.6.5.4]
